Cobalamine/B12 biosynthesis in Salinilacihabitans rarus AD-4

Genome GCF_024296665.1 (Euryarchaeota); 11 of 24 orthologous groups present.

- CysG, Uroporphyrinogen-III C-methyltransferase (COG0007; EC 2.1.1.107): NKG98_RS13005 (WP_254766347.1, 259 aa)
- CobL, Precorrin-6B methylase 2 (COG2242; EC 2.1.1.132): NKG98_RS06915 (WP_254768928.1, 284 aa), NKG98_RS06925 (WP_254768930.1, 295 aa)
- BtuR, ATP:corrinoid adenosyltransferase (COG2109; EC 2.5.1.17): NKG98_RS05435 (WP_254768646.1, 240 aa)
- PduO, Cob(II)alamin adenosyltransferase (COG2096; EC 2.5.1.17): NKG98_RS04360 (WP_254768443.1, 177 aa)
- CobQ, Cobyric acid synthase (COG1492; EC 6.3.5.10): NKG98_RS05450 (WP_254768649.1, 513 aa)
- CbiB, Cobalamin biosynthesis protein CobD/CbiB (COG1270; EC 6.3.1.10): NKG98_RS08105 (WP_254769151.1, 316 aa)
- CobY, GTP:adenosylcobinamide-phosphate guanylyltransferase (COG2266; EC 2.7.7.62): NKG98_RS08115 (WP_254769447.1, 197 aa)
- CobS, Cobalamin synthase CobS (adenosylcobinamide-GDP ribazoletransferase) (COG0368; EC 2.7.8.26): NKG98_RS08110 (WP_254769446.1, 253 aa)
- SirB, Sirohydrochlorin ferrochelatase (COG2138; EC 4.99.1.3): NKG98_RS17650 (WP_254767442.1, 291 aa)
- CobT, NaMN:DMB phosphoribosyltransferase (COG2038; EC 2.4.2.21): NKG98_RS08120 (WP_254769152.1, 341 aa)
- CbiZ, Adenosylcobinamide hydrolase (COG1865; EC 3.5.1.90): NKG98_RS08130 (WP_254769154.1, 249 aa)
Not found in this genome: CobF (COG2243), CobJ (COG1010), CobM (COG2875), CobK (COG2099), CobL (COG2241), CobH (COG2082), CobB (COG1797), CobN (COG1429), CobT2 (COG4547), CobU (COG2087), CbiK (COG4822), CbiG (COG2073), CbiD (COG1903)
